# Chlorocyclohexane and chlorobenzene degradation - Kozakia baliensis
KEGG pathway kba00361
Organism: Kozakia baliensis (Prokaryotes > Bacteria > Alphaproteobacteria > Kozakia)
Genes are placed on KEGG's reference pathway by orthology. The organism may not use every step.
Class: Metabolism > Xenobiotics biodegradation and metabolism

[Reactions]
  2,5-Dichloro-carboxymethylenebut-2-en-4-olide => 2,5-Dichloro-4-oxohex-2-enedioate. 2,5-Dichloro-carboxymethylenebut-2-en-4-olide + H2O <=> 2,5-Dichloro-4-oxohex-2-enedioate (R06835, EC 3.1.1.45). Catalysed by carboxymethylenebutenolidase: A0U89_03795, A0U89_04325.
  cis-2-Chloro-4-carboxymethylenebut-2-en-1,4-olide => 2-Chloromaleylacetate. cis-2-Chloro-4-carboxymethylenebut-2-en-1,4-olide + H2O <=> 2-Chloromaleylacetate (R05511, EC 3.1.1.45). Catalysed by carboxymethylenebutenolidase: A0U89_03795, A0U89_04325.
  trans-4-Carboxymethylenebut-2-en-4-olide => 2-Maleylacetate. trans-4-Carboxymethylenebut-2-en-4-olide + H2O <=> 2-Maleylacetate (R06838, EC 3.1.1.45). Catalysed by carboxymethylenebutenolidase: A0U89_03795, A0U89_04325.
  cis-4-Carboxymethylenebut-2-en-4-olide => 2-Maleylacetate. cis-4-Carboxymethylenebut-2-en-4-olide + H2O <=> 2-Maleylacetate (R03893, EC 3.1.1.45). Catalysed by carboxymethylenebutenolidase: A0U89_03795, A0U89_04325.
  Protoanemonin => cis-Acetylacrylate. Protoanemonin + H2O <=> cis-Acetylacrylate (R05510, EC 3.1.1.45). Catalysed by carboxymethylenebutenolidase: A0U89_03795, A0U89_04325.
  2,3,5-Trichlorodienelactone => 2,3,5-Trichloromaleylacetate. 2,3,5-Trichlorodienelactone + H2O <=> 2,3,5-Trichloromaleylacetate (R09136, EC 3.1.1.45). Catalysed by carboxymethylenebutenolidase: A0U89_03795, A0U89_04325.

[Compounds on the reference map, across all species]
CO2; Succinate; Catechol; Phenol; Glycolate; Hydroquinone; 2-Hydroxymuconate semialdehyde; Benzene; 4-Chlorophenol; 2-Maleylacetate; 4-Chlorocatechol; Pentachlorophenol; 2,4-Dichlorophenol; Benzene-1,2,4-triol; 3,5-Dichlorocatechol; Tetrachlorohydroquinone; 2-Chloro-cis,cis-muconate; 3-Chloro-cis,cis-muconate; 2,4-Dichlorophenoxyacetate; 2,4-Dichloro-cis,cis-muconate; cis-1,2-Dihydrobenzene-1,2-diol; cis-4-Carboxymethylenebut-2-en-4-olide; 2-Chloro-2,5-dihydro-5-oxofuran-2-acetate; cis-2-Chloro-4-carboxymethylenebut-2-en-1,4-olide; trans-2-Chloro-4-carboxymethylenebut-2-en-1,4-olide; 3-Chlorocatechol; 6-Chlorobenzene-1,2,4-triol; 2-Chloromaleylacetate; 1,2,4-Trichlorobenzene; gamma-Pentachlorocyclohexene; 1,3,4,6-Tetrachloro-1,4-cyclohexadiene; 2,4,5-Trichloro-2,5-cyclohexadiene-1-ol; 2,5-Dichloro-2,5-cyclohexadiene-1,4-diol; 2,5-Dichlorohydroquinone; Chlorohydroquinone; 2,5-Dichlorophenol; cis,cis-4-Hydroxymuconic semialdehyde; Chloroacetic acid; beta-1,2,3,4,5,6-Hexachlorocyclohexane; delta-3,4,5,6-Tetrachlorocyclohexene; Chlorobenzene; Lindane; 4-Chlorophenoxyacetate; 5-Chloro-2-hydroxymuconic semialdehyde; Protoanemonin; cis-Acetylacrylate; 1,4-Dichlorobenzene; 3,6-Dichloro-cis-1,2-dihydroxycyclohexa-3,5-diene; 3,6-Dichlorocatechol; 2,5-Dichloro-cis,cis-muconate; 2,6-Dichlorophenol; 2,6-Dichlorohydroquinone; 2,4,6-Trichlorophenol; 2,3,6-Trichlorohydroquinone; 2,4,5-Trichlorophenoxyacetic acid; 2,4,5-Trichlorophenol; 5-Chloro-1,2,4-trihydroxybenzene; 2-Hydroxy-1,4-benzoquinone; 5,6-Dichloro-1,3-cyclohexadiene; 3,4,6-Trichlorocatechol; 3,4,6-Trichloro-cis-1,2-dihydroxycyclohexa-3,5-diene; 2,3,5-Trichloro-cis,cis-muconate; 2,5-Dichloro-carboxymethylenebut-2-en-4-olide; 2,5-Dichloro-4-oxohex-2-enedioate; 2-Chloro-3-oxoadipate; 3-Chloro-cis-1,2-dihydroxycyclohexa-3,5-diene; trans-4-Carboxymethylenebut-2-en-4-olide; 2,4-Dichloroaniline; 4-Chloroaniline; beta-2,3,4,5,6-Pentachlorocyclohexanol; beta-2,3,5,6-Tetrachloro-1,4-cyclohexanediol; 3-Chloro-2-hydroxymuconic semialdehyde; 1,2,3,4-Tetrachlorobenzene; cis-Chlorobenzene dihydrodiol; Tetrachlorocatechol; Tetrachloro-cis,cis-muconate; 2,3,5-Trichlorodienelactone; 2,3,5-Trichloromaleylacetate; 2,4-Dichloro-3-oxoadipate; Chloranil; 2,6-Dichloro-p-benzoquinone; 2,5-Dichloro-p-benzoquinone; 5-Chloro-2-hydroxy-p-benzoquinone

[Related pathways]
  Citrate cycle (TCA cycle); Benzoate degradation; Glyoxylate and dicarboxylate metabolism
